A KEGG organism pathway
Organism: Mameliella alba (Prokaryotes > Bacteria > Alphaproteobacteria > Mameliella)
The steps and any description are KEGG's general ones. This genome's genes are matched to them by orthology.

[Genes]
  rpoA (KU6B_03980): DNA-directed RNA polymerase subunit alpha [K03040; EC 2.7.7.6]
  rpoB (KU6B_03500): DNA-directed RNA polymerase subunit beta [K03043; EC 2.7.7.6]
  rpoC (KU6B_03520): DNA-directed RNA polymerase subunit beta' [K03046; EC 2.7.7.6]
  rpoZ (KU6B_08250): DNA-directed RNA polymerase subunit omega [K03060; EC 2.7.7.6]
  KU6B_21600: hypothetical protein [K03060; EC 2.7.7.6]

Name of this pathway: RNA polymerase - Mameliella alba
KEGG pathway malu03020
Class: Genetic Information Processing > Transcription
